Organism: Pseudolabrys sp. FHR47, genome GCF_005153485.1 (Alphaproteobacteria); 9 of 12 orthologous groups of one pathway present.

- AtpA, FoF1-type ATP synthase, alpha subunit (COG0056; EC 7.1.2.2): E8Q40_RS21520 (WP_137046451.1, 508 aa)
- AtpD, FoF1-type ATP synthase, beta subunit (COG0055; EC 7.1.2.2): E8Q40_RS21510 (WP_137046449.1, 478 aa)
- AtpG, FoF1-type ATP synthase, gamma subunit (COG0224; EC 7.1.2.2): E8Q40_RS21515 (WP_137046450.1, 291 aa)
- AtpH, FoF1-type ATP synthase, delta subunit (COG0712; EC 7.1.2.2): E8Q40_RS21525 (WP_137046876.1, 187 aa)
- AtpC, FoF1-type ATP synthase, epsilon subunit (COG0355; EC 7.1.2.2): E8Q40_RS21505 (WP_137046448.1, 135 aa)
- AtpB, FoF1-type ATP synthase, membrane subunit a (COG0356; EC 7.1.2.2): E8Q40_RS04180 (WP_137043200.1, 249 aa)
- AtpF, FoF1-type ATP synthase, membrane subunit b or b' (COG0711; EC 7.1.2.2): E8Q40_RS04165 (WP_137043198.1, 163 aa), E8Q40_RS04170 (WP_137043199.1, 178 aa)
- AtpE, FoF1-type ATP synthase, membrane subunit c/Archaeal/vacuolar-type H+-ATPase, subunit K (COG0636; EC 7.1.2.2): E8Q40_RS04175 (WP_115515662.1, 75 aa)
- AtpZ, FoF1-type ATP synthase AtpZ/Atp1/AtpQ subunit, putative Ca2+/Mg2+ transporter (COG5336; EC 7.1.2.2): E8Q40_RS04185 (WP_137043201.1, 116 aa)
Not found in this genome: AtpI (COG3312), Atp1 (COG5756), AtpR (COG5757)

Pathway or system: FoF1-type ATP synthase.
